Glutathione metabolism in Ramphastos sulfuratus

Class: Sulfur metabolism. Proteins placed by automatic annotation (unreviewed entries).

Member: gamma-glutamyltransferase (EC 2.3.2.2); glutathione gamma-glutamate hydrolase (EC 3.4.19.13); leukotriene-C4 hydrolase (EC 3.4.19.14). Genes: Ggt5 (RAMSUL_R04918, A0A852C202)
  an N-terminal (5-L-glutamyl)-[peptide] + an alpha-amino acid = 5-L-glutamyl amino acid + an N-terminal L-alpha-aminoacyl-[peptide] [RHEA:23904]
  glutathione + H2O = L-cysteinylglycine + L-glutamate [RHEA:28807]
  an S-substituted glutathione + H2O = an S-substituted L-cysteinylglycine + L-glutamate [RHEA:59468]
  leukotriene C4 + H2O = leukotriene D4 + L-glutamate [RHEA:31563]
  S-[(2E,6E,10E)-geranylgeranyl]-L-glutathione + H2O = S-[(2E,6E,10E)-geranylgeranyl]-L-cysteinylglycine + L-glutamate [RHEA:65120]
Member: glutathione gamma-glutamate hydrolase (EC 3.4.19.13); gamma-glutamyltransferase (EC 2.3.2.2). Genes: Ggt1 (RAMSUL_R07722, A0A852BZD9)
  glutathione + H2O = L-cysteinylglycine + L-glutamate [RHEA:28807]
  an S-substituted glutathione + H2O = an S-substituted L-cysteinylglycine + L-glutamate [RHEA:59468]
  an N-terminal (5-L-glutamyl)-[peptide] + an alpha-amino acid = 5-L-glutamyl amino acid + an N-terminal L-alpha-aminoacyl-[peptide] [RHEA:23904]
